Biosynthesis of various plant secondary metabolites - Candidatus Viadribacter manganicus
KEGG pathway cbot00999
Organism: Candidatus Viadribacter manganicus (Prokaryotes > Bacteria > Alphaproteobacteria > Viadribacter)
Projected from a reference pathway through KEGG orthologs, so not all of it need apply to this organism.
Class: Metabolism > Biosynthesis of other secondary metabolites

## Reactions
- L-Methionine => S-Adenosyl-L-methionine. Orthophosphate + Diphosphate + S-Adenosyl-L-methionine <=> ATP + L-Methionine + H2O (R00177, EC 2.5.1.6). Catalysed by S-adenosylmethionine synthetase: ATE48_10045.
- cis-beta-D-Glucosyl-2-hydroxycinnamate => cis-2-Hydroxycinnamate. cis-beta-D-Glucosyl-2-hydroxycinnamate + H2O <=> cis-2-Hydroxycinnamate + D-Glucose (R04998, EC 3.2.1.21). Catalysed by beta-glucosidase: ATE48_08550.
